Fatty acid beta-oxidation in Eudyptula minor

Class: Lipid metabolism. Proteins placed by automatic annotation (unreviewed entries).

Member: carnitine O-palmitoyltransferase (EC 2.3.1.21). Genes: CPT1A (FQV19_0012092, A0A8J4JRP1)
  (R)-carnitine + hexadecanoyl-CoA = O-hexadecanoyl-(R)-carnitine + CoA [RHEA:12661]
Member: carnitine O-palmitoyltransferase (EC 2.3.1.21); carnitine O-octanoyltransferase (EC 2.3.1.137). Genes: CPT2 (FQV19_0005762, A0A8J4N7Q3)
  (R)-carnitine + hexadecanoyl-CoA = O-hexadecanoyl-(R)-carnitine + CoA [RHEA:12661]
  octanoyl-CoA + (R)-carnitine = O-octanoyl-(R)-carnitine + CoA [RHEA:17177]
  4,8-dimethylnonanoyl-CoA + (R)-carnitine = O-4,8-dimethylnonanoyl-(R)-carnitine + CoA [RHEA:44860]
  (R)-carnitine + (9Z)-octadecenoyl-CoA = O-(9Z)-octadecenoyl-(R)-carnitine + CoA [RHEA:44856]
  tetradecanoyl-CoA + (R)-carnitine = O-tetradecanoyl-(R)-carnitine + CoA [RHEA:44832]
  (5Z)-tetradecenoyl-CoA + (R)-carnitine = O-(5Z)-tetradecenoyl-(R)-carnitine + CoA [RHEA:44852]
  eicosanoyl-CoA + (R)-carnitine = O-eicosanoyl-(R)-carnitine + CoA [RHEA:44844]
  decanoyl-CoA + (R)-carnitine = O-decanoyl-(R)-carnitine + CoA [RHEA:44828]
  (R)-carnitine + octadecanoyl-CoA = O-octadecanoyl-(R)-carnitine + CoA [RHEA:44840]
  dodecanoyl-CoA + (R)-carnitine = O-dodecanoyl-R-carnitine + CoA [RHEA:40279]
  (9Z)-tetradecenoyl-CoA + (R)-carnitine = O-(9Z)-tetradecenoyl-(R)-carnitine + CoA [RHEA:44848]
Member: enoyl-CoA hydratase (EC 4.2.1.17); long-chain-3-hydroxyacyl-CoA dehydrogenase (EC 1.1.1.211). Genes: HADHA_0 (FQV19_0004100, A0A8J4K295)
  a (3S)-3-hydroxyacyl-CoA = a (2E)-enoyl-CoA + H2O [RHEA:16105]
  a 4-saturated-(3S)-3-hydroxyacyl-CoA = a (3E)-enoyl-CoA + H2O [RHEA:20724]
  (3S)-hydroxyhexadecanoyl-CoA + NAD(+) = 3-oxohexadecanoyl-CoA + NADH + H(+) [RHEA:31159]
  (3S)-hydroxydecanoyl-CoA + NAD(+) = 3-oxodecanoyl-CoA + NADH + H(+) [RHEA:31187]
  (3S)-hydroxyhexadecanoyl-CoA = (2E)-hexadecenoyl-CoA + H2O [RHEA:31163]
  (3S)-hydroxyoctanoyl-CoA + NAD(+) = 3-oxooctanoyl-CoA + NADH + H(+) [RHEA:31195]
  (3S)-hydroxytetradecanoyl-CoA + NAD(+) = 3-oxotetradecanoyl-CoA + NADH + H(+) [RHEA:31167]
  (3S)-hydroxyoctanoyl-CoA = (2E)-octenoyl-CoA + H2O [RHEA:31199]
  (3S)-3-hydroxydodecanoyl-CoA = (2E)-dodecenoyl-CoA + H2O [RHEA:31075]
  (3S)-3-hydroxydodecanoyl-CoA + NAD(+) = 3-oxododecanoyl-CoA + NADH + H(+) [RHEA:31179]
  a long-chain (3S)-3-hydroxy fatty acyl-CoA + NAD(+) = a long-chain 3-oxo-fatty acyl-CoA + NADH + H(+) [RHEA:52656]
  1'-[1,2-di-(9Z,12Z-octadecadienoyl)-sn-glycero-3-phospho]-3'-[1-(9Z,12Z-octadecadienoyl)-sn-glycero-3-phospho]-glycerol + (9Z)-octadecenoyl-CoA = 1'-[1,2-di-(9Z,12Z-octadecadienoyl)-sn-glycero-3-phospho]-3'-[1-(9Z,12Z-octadecadienoyl)-2-(9Z-octadecenoyl)-sn-glycero-3-phospho]-glycerol + CoA [RHEA:43676]
  1'-[1,2-di-(9Z,12Z-octadecadienoyl)-sn-glycero-3-phospho]-3'-[1-(9Z,12Z-octadecadienoyl)-sn-glycero-3-phospho]-glycerol + (9Z,12Z)-octadecadienoyl-CoA = 1',3'-bis-[1,2-di-(9Z,12Z-octadecadienoyl)-sn-glycero-3-phospho]-glycerol + CoA [RHEA:43672]
  1'-[1,2-di-(9Z,12Z-octadecadienoyl)-sn-glycero-3-phospho]-3'-[1-(9Z,12Z-octadecadienoyl)-sn-glycero-3-phospho]-glycerol + hexadecanoyl-CoA = 1'-[1,2-di-(9Z,12Z-octadecadienoyl)-sn-glycero-3-phospho]-3'-[1-(9Z,12Z-octadecadienoyl)-2-hexadecanoyl-sn-glycero-3-phospho]-glycerol + CoA [RHEA:43680]
Member: carnitine O-octanoyltransferase (EC 2.3.1.137). Genes: CROT (FQV19_0005489, A0A8J4N0Q2)
  octanoyl-CoA + (R)-carnitine = O-octanoyl-(R)-carnitine + CoA [RHEA:17177]
  4,8-dimethylnonanoyl-CoA + (R)-carnitine = O-4,8-dimethylnonanoyl-(R)-carnitine + CoA [RHEA:44860]
Other members. Genes: HSD17B4 (FQV19_0016616, A0A8J4NN86)
